Organism: Homo sapiens
Evidence: text mining, prediction, high-throughput screens or automatic expansion of pathway diagrams; not curated as such by hand

Text-mined or predicted regulation:
1. F2 (Prothrombin) acts on [this gene product] [BEL-Large-Corpus, Sparser; PMID 12742226, 9468497]
2. CDK2 (Cyclin-dependent kinase 2) acts on [this gene product] [NetworKIN; PMID 17570479]
3. GSK3B (Glycogen synthase kinase-3 beta) acts on [this gene product] [NetworKIN; PMID 17570479]
4. PDPN (Podoplanin) acts on [this gene product] [REACH; PMID 26528756]
5. PRKACB (cAMP-dependent protein kinase catalytic subunit beta) acts on [this gene product] [NetworKIN; PMID 17570479]
6. KAT5 (Histone acetyltransferase KAT5) induces transcription of [this gene product] [ExTRI; PMID 18708082, 20802406, 9169405]
7. NFKB1 complex induces transcription of [this gene product] [ExTRI; PMID 18708082, 21702012]
8. NFKB1+NFKB2 complex induces transcription of [this gene product] [ExTRI; PMID 18708082, 21702012]
9. NFKB1+REL complex induces transcription of [this gene product] [ExTRI; PMID 18708082, 21702012]
10. NFKB1+RELA complex induces transcription of [this gene product] [ExTRI; PMID 18708082, 21702012]
11. NFKB1+RELB complex induces transcription of [this gene product] [ExTRI; PMID 18708082, 21702012]
12. NFKB2 complex induces transcription of [this gene product] [ExTRI; PMID 18708082, 21702012]
13. NFKB2+REL complex induces transcription of [this gene product] [ExTRI; PMID 18708082, 21702012]
14. NFKB2+RELA complex induces transcription of [this gene product] [ExTRI; PMID 18708082, 21702012]
15. NFKB2+RELB complex induces transcription of [this gene product] [ExTRI; PMID 18708082, 21702012]
16. REL complex induces transcription of [this gene product] [ExTRI; PMID 18708082, 21702012]
17. RELA complex induces transcription of [this gene product] [ExTRI; PMID 18708082, 21702012]
18. RELA+RELB complex induces transcription of [this gene product] [ExTRI; PMID 18708082, 21702012]
19. RELB complex induces transcription of [this gene product] [ExTRI; PMID 18708082, 21702012]
20. REL+RELA complex induces transcription of [this gene product] [ExTRI; PMID 18708082, 21702012]
21. REL+RELB complex induces transcription of [this gene product] [ExTRI; PMID 18708082, 21702012]
22. CREB1 (Cyclic AMP-responsive element-binding protein 1) induces transcription of [this gene product] [GEREDB; PMID 20203101]
23. KAT7 (Histone acetyltransferase KAT7) induces transcription of [this gene product] [ExTRI; PMID 21702012]
24. KLF11 (Krueppel-like factor 11) represses transcription of [this gene product] [ExTRI, GEREDB; PMID 20154088]
25. KLF2 (Krueppel-like factor 2) induces transcription of [this gene product] [ExTRI; PMID 15540987]
26. MYBL2 (Myb-related protein B) induces transcription of [this gene product] [ExTRI; PMID 14769798]
27. PGR (Progesterone receptor) represses transcription of [this gene product] [GEREDB; PMID 20156884]
28. STAT1 (Signal transducer and activator of transcription 1-alpha/beta) regulates transcription of [this gene product] [PAZAR, DoRothEA confidence D; PMID 17558387]
29. TBP (TATA-box-binding protein) induces transcription of [this gene product] [ExTRI; PMID 15507318]
30. Transcription factors without a cited paper, each regulates transcription of [this gene product]: ATF2 [IntAct, DoRothEA confidence D]; CTCF, EGR1, ESR1, FOXA1, FOXP1, GATA2, GATA3, SOX2, TAL1, TFAP2C [PAZAR, DoRothEA confidence D]; ELF3 [HOCOMOCO, ReMap, DoRothEA confidence C]; ETV4, NFKB1, TFAP2A [RegNetwork, TRED, DoRothEA confidence D]; GTF2B, MEF2C, NFKB2, PAX8, SPIB, TERF1 [ReMap, DoRothEA confidence D]; SPI1 [JASPAR, PAZAR, ReMap, DoRothEA confidence B]
31. Phosphorylation at Thr268 by MAPK1 [PhosphoNetworks]
32. Phosphorylation at Ser505 by F2 [BEL-Large-Corpus, Sparser; PMID 12742226, 9468497]; [this gene product] [REACH; PMID 12370087]; PLCG2 [REACH; PMID 26528756]; PDPN [REACH; PMID 26528756]; CDK2 [KEA; PMID 17570479]; GSK3B [KEA; PMID 17570479]
33. Phosphorylation at Ser727 by F2 [BEL-Large-Corpus; PMID 9468497]; MAPK1 [Reactome]; MAPK14 [Reactome]
34. Phosphorylation at Ser729 by PRKACB [KEA; PMID 17570479]

Target: PLA2G4A
Identifier: P47712
Protein name: Cytosolic phospholipase A2